Organism: Bradyrhizobium macuxiense. Proteins placed by automatic annotation (unreviewed entries).

Member: anhydro-N-acetylmuramic acid kinase (EC 2.7.1.170). Genes: anmK (AS156_00435, A0A109JSF7), anmK (FBZ93_101223, A0A560MHT6)
  1,6-anhydro-N-acetyl-beta-muramate + ATP + H2O = N-acetyl-D-muramate 6-phosphate + ADP + H(+) [RHEA:24952]

Pathway: 1,6-anhydro-N-acetylmuramate degradation (amino-sugar metabolism) in Bradyrhizobium macuxiense.
